One subsystem of Nitrospira sp. isolate NOB03 (Dengtongchu/Genome-metabolic-model), a genome-scale metabolic model of Nitrospira sp.: 173 reactions and 61 genes (part 1 of 2).
The model file names no subsystems; reactions are grouped by the subsystem or pathway that their identifiers have in BiGG, VMH, KEGG or MetaCyc, so a group may be only a fragment of its pathway.

- 1,2-Diacyl-sn-glycerol (ditetradecanoyl, n-C14:0) [periplasm] -> 1,2-Diacyl-sn-glycerol (ditetradecanoyl, n-C14:0) [cytosol]. 1,2 diacylglycerol transport via flipping (periplasm to cytoplasm, n-C14:0), no gene assigned.
- 1,2-Diacyl-sn-glycerol (dihexadecanoyl, n-C16:0) [periplasm] -> 1,2-Diacyl-sn-glycerol (dihexadecanoyl, n-C16:0) [cytosol]. 1,2 diacylglycerol transport via flipping (periplasm to cytoplasm, n-C16:0), no gene assigned.
- 1,2-Diacyl-sn-glycerol (dioctadecanoyl, n-C18:0) [periplasm] -> 1,2-Diacyl-sn-glycerol (dioctadecanoyl, n-C18:0) [cytosol]. 1,2 diacylglycerol transport via flipping (periplasm to cytoplasm, n-C18:0), no gene assigned.
- 1,2-Diacyl-sn-glycerol (dioctadec-11-enoyl, n-C18:1) [periplasm] -> 1,2-Diacyl-sn-glycerol (dioctadec-11-enoyl, n-C18:1) [cytosol]. 1,2 diacylglycerol transport via flipping (periplasm to cytoplasm, n-C18:1), no gene assigned.
- 2,5-diketo-D-gluconate [periplasm] + H+ [periplasm] -> 2,5-diketo-D-gluconate [cytosol] + H+ [cytosol]. 2 5 diketo D gluconate transport via proton symport  reversible  periplasm, no gene assigned.
- 2-tetradec-7-enoyl-sn-glycerol 3-phosphate [periplasm] -> 2-tetradec-7-enoyl-sn-glycerol 3-phosphate [cytosol]. 2-Acyl-sn-glycero-3-phosphatidate (n-C14:1) transporter via facilitated diffusion (periplasm), no gene assigned.
- 2-hexadec-9-enoyl-sn-glycerol 3-phosphate [periplasm] -> 2-hexadec-9-enoyl-sn-glycerol 3-phosphate [cytosol]. 2-Acyl-sn-glycero-3-phosphatidate (n-C16:1) transporter via facilitated diffusion (periplasm), no gene assigned.
- 2-Acyl-sn-glycero-3-phosphoethanolamine (n-C12:0) [periplasm] -> 2-Acyl-sn-glycero-3-phosphoethanolamine (n-C12:0) [cytosol]. 2-Acyl-sn-glycero-3-phosphoethanolamine (n-C12:0) transporter via facilitated diffusion (periplasm), no gene assigned.
- 2-Acyl-sn-glycero-3-phosphoethanolamine (n-C14:0) [periplasm] -> 2-Acyl-sn-glycero-3-phosphoethanolamine (n-C14:0) [cytosol]. 2-Acyl-sn-glycero-3-phosphoethanolamine (n-C14:0) transporter via facilitated diffusion (periplasm), no gene assigned.
- 2-Acyl-sn-glycero-3-phosphoethanolamine (n-C14:1) [periplasm] -> 2-Acyl-sn-glycero-3-phosphoethanolamine (n-C14:1) [cytosol]. 2-Acyl-sn-glycero-3-phosphoethanolamine (n-C14:1) transporter via facilitated diffusion (periplasm), no gene assigned.
- 2-Acyl-sn-glycero-3-phosphoethanolamine (n-C16:0) [periplasm] -> 2-Acyl-sn-glycero-3-phosphoethanolamine (n-C16:0) [cytosol]. 2-Acyl-sn-glycero-3-phosphoethanolamine (n-C16:0) transporter via facilitated diffusion (periplasm), no gene assigned.
- 2-Acyl-sn-glycero-3-phosphoethanolamine (n-C16:1) [periplasm] -> 2-Acyl-sn-glycero-3-phosphoethanolamine (n-C16:1) [cytosol]. 2-Acyl-sn-glycero-3-phosphoethanolamine (n-C16:1) transporter via facilitated diffusion (periplasm), no gene assigned.
- 2-Acyl-sn-glycero-3-phosphoethanolamine (n-C18:0) [periplasm] -> 2-Acyl-sn-glycero-3-phosphoethanolamine (n-C18:0) [cytosol]. 2-Acyl-sn-glycero-3-phosphoethanolamine (n-C18:0) transporter via facilitated diffusion (periplasm), no gene assigned.
- 2-Acyl-sn-glycero-3-phosphoethanolamine (n-C18:1) [periplasm] -> 2-Acyl-sn-glycero-3-phosphoethanolamine (n-C18:1) [cytosol]. 2-Acyl-sn-glycero-3-phosphoethanolamine (n-C18:1) transporter via facilitated diffusion (periplasm), no gene assigned.
- 2-Acyl-sn-glycero-3-phosphoglycerol (n-C12:0) [periplasm] -> 2-Acyl-sn-glycero-3-phosphoglycerol (n-C12:0) [cytosol]. 2-Acyl-sn-glycero-3-phosphoglycerol (n-C12:0) transporter via facilitated diffusion (periplasm), no gene assigned.
- 2-Acyl-sn-glycero-3-phosphoglycerol (n-C14:0) [periplasm] -> 2-Acyl-sn-glycero-3-phosphoglycerol (n-C14:0) [cytosol]. 2-Acyl-sn-glycero-3-phosphoglycerol (n-C14:0) transporter via facilitated diffusion (periplasm), no gene assigned.
- 2-Acyl-sn-glycero-3-phosphoglycerol (n-C14:1) [periplasm] -> 2-Acyl-sn-glycero-3-phosphoglycerol (n-C14:1) [cytosol]. 2-Acyl-sn-glycero-3-phosphoglycerol (n-C14:1) transporter via facilitated diffusion (periplasm), no gene assigned.
- 2-Acyl-sn-glycero-3-phosphoglycerol (n-C16:0) [periplasm] -> 2-Acyl-sn-glycero-3-phosphoglycerol (n-C16:0) [cytosol]. 2-Acyl-sn-glycero-3-phosphoglycerol (n-C16:0) transporter via facilitated diffusion (periplasm), no gene assigned.
- 2-Acyl-sn-glycero-3-phosphoglycerol (n-C16:1) [periplasm] -> 2-Acyl-sn-glycero-3-phosphoglycerol (n-C16:1) [cytosol]. 2-Acyl-sn-glycero-3-phosphoglycerol (n-C16:1) transporter via facilitated diffusion (periplasm), no gene assigned.
- 2-Acyl-sn-glycero-3-phosphoglycerol (n-C18:0) [periplasm] -> 2-Acyl-sn-glycero-3-phosphoglycerol (n-C18:0) [cytosol]. 2-Acyl-sn-glycero-3-phosphoglycerol (n-C18:0) transporter via facilitated diffusion (periplasm), no gene assigned.
- 2-Acyl-sn-glycero-3-phosphoglycerol (n-C18:1) [periplasm] -> 2-Acyl-sn-glycero-3-phosphoglycerol (n-C18:1) [cytosol]. 2-Acyl-sn-glycero-3-phosphoglycerol (n-C18:1) transporter via facilitated diffusion (periplasm), no gene assigned.
- 2-Oxobutanoate [periplasm] + H+ [periplasm] -> 2-Oxobutanoate [cytosol] + H+ [cytosol]. 2-oxobutanoate transport out via proton symport (periplasm), no gene assigned.
- 4-Hydroxybenzoate [cytosol] + H+ [periplasm] -> 4-Hydroxybenzoate [periplasm] + H+ [cytosol]. 4-hydroxybenzoate transport out via antiporter, encoded by MEX5217859_1.
- 4 Hydroxyphenylacetic acid C8H8O3 [periplasm] + H+ [periplasm] -> 4 Hydroxyphenylacetic acid C8H8O3 [cytosol] + H+ [cytosol]. 4 hydroxyphenylacetate transport in via proton symport periplasm, no gene assigned.
- 4 Oxopentanoate [periplasm] + Sodium [periplasm] -> 4 Oxopentanoate [cytosol] + Sodium [cytosol]. 4 Oxopentanoate transport via Na symport, no gene assigned.
- N-Acetylneuraminate [periplasm] + H+ [periplasm] -> N-Acetylneuraminate [cytosol] + H+ [cytosol]. N-acetylneuraminate proton symport (periplasm), encoded by MEX5216906_1.
- Acetate [periplasm] + Sodium [periplasm] -> Acetate [cytosol] + Sodium [cytosol]. Na+/Acetate symport (periplasm), no gene assigned.
- D-Alanyl-D-alanine [periplasm] + ATP [cytosol] + H2O [cytosol] -> ADP [cytosol] + D-Alanyl-D-alanine [cytosol] + H+ [cytosol] + Phosphate [cytosol]. D-alanyl-D-alanine (DalaDala) transport via ABC system (periplasm), no gene assigned.
- L-Alanine [periplasm] + ATP [cytosol] + H2O [cytosol] -> ADP [cytosol] + L-Alanine [cytosol] + H+ [cytosol] + Phosphate [cytosol]. L-alanine transport via ABC system (periplasm), encoded by MEX5217225_1.
- Ampicillin [periplasm] -> Ampicillin [cytosol]. Ampicilin transport  periplasm, no gene assigned.
- L-Arginine [periplasm] + ATP [cytosol] + H2O [cytosol] -> ADP [cytosol] + L-Arginine [cytosol] + H+ [cytosol] + Phosphate [cytosol]. L-arginine transport via ABC system (periplasm) (EC 3.6.3.21), encoded by MEX5219113_1 or MEX5219381_1.
- Arsenate [periplasm] + H+ [periplasm] -> Arsenate [cytosol] + H+ [cytosol]. Arsenate reversible transport via symport (periplasm), encoded by MEX5219008_1.
- L-Aspartate [periplasm] + ATP [cytosol] + H2O [cytosol] -> ADP [cytosol] + L-Aspartate [cytosol] + H+ [cytosol] + Phosphate [cytosol]. L-aspartate transport via ABC system (periplasm) (EC 3.6.3.21), encoded by MEX5219113_1 or MEX5219381_1.
- L-Aspartate [periplasm] <-> L-Aspartate [cytosol]. L-aspartate uptake via facillitated diffusion, no gene assigned.
- Butanol [periplasm] + H+ [periplasm] -> Butanol [cytosol] + H+ [cytosol]. Butanol transport via proton symport (periplasm), no gene assigned.
- ATP [cytosol] + Butanesulfonate [periplasm] + H2O [cytosol] -> ADP [cytosol] + Butanesulfonate [cytosol] + H+ [cytosol] + Phosphate [cytosol]. Butanesulfonate transport via ABC system (periplasm), encoded by MEX5219113_1.
- Butyrate (n-C4:0) [periplasm] + Sodium [periplasm] -> Butyrate (n-C4:0) [cytosol] + Sodium [cytosol]. Butyrate transport via sodium symport (periplasm), no gene assigned.
- Benzyl alcohol [periplasm] + H+ [periplasm] -> Benzyl alcohol [cytosol] + H+ [cytosol]. Benzyl alcohol transport in via proton symport (periplasm), no gene assigned.
- Benzaldehyde [periplasm] + H+ [periplasm] -> Benzaldehyde [cytosol] + H+ [cytosol]. Benzaldehyde transport in via proton symport (periplasm), no gene assigned.
- Benzoate [periplasm] + H+ [periplasm] -> Benzoate [cytosol] + H+ [cytosol]. Benzoate transport in via proton symport (periplasm), encoded by MEX5218280_1.
- Chloramphenicol [periplasm] -> Chloramphenicol [cytosol]. Chloramphenicol transport via diffusion  periplasm to cytosol, no gene assigned.
- CO2 [periplasm] <-> CO2 [cytosol]. CO2 transporter via diffusion (periplasm), spontaneous (no gene).
- Coniferol [periplasm] <-> Coniferol [cytosol]. Conyferyl alcohol transport via diffusion   periplasm, no gene assigned.
- ATP [cytosol] + L-Carnitine [periplasm] + H2O [cytosol] -> ADP [cytosol] + L-Carnitine [cytosol] + H+ [cytosol] + Phosphate [cytosol]. L-carnitine transport via ABC system (periplasm), encoded by MEX5216809_1 or MEX5219000_1 or (MEX5216809_1 and MEX5216810_1).
- ATP [cytosol] + Chromate [periplasm] + H2O [cytosol] -> ADP [cytosol] + Chromate [cytosol] + H+ [cytosol] + Phosphate [cytosol]. Chromate transport via ABC system (periplasm), encoded by (MEX5218673_1 and MEX5218674_1 and MEX5218675_1) or (MEX5219195_1 and MEX5219196_1 and MEX5219197_1 and MEX5219198_1).
- ATP [cytosol] + Crotonobetaine [periplasm] + H2O [cytosol] -> ADP [cytosol] + Crotonobetaine [cytosol] + H+ [cytosol] + Phosphate [cytosol]. Crotonobetaine transport via ABC system (periplasm), encoded by MEX5219000_1.
- Crotonobetaine [periplasm] + H+ [periplasm] <-> Crotonobetaine [cytosol] + H+ [cytosol]. Cronobetaine outward transport (H+ antiport), no gene assigned.
- ATP [cytosol] + Copper [periplasm] + H2O [cytosol] -> ADP [cytosol] + Copper [cytosol] + H+ [cytosol] + Phosphate [cytosol]. Copper transport via ABC system (periplasm) (EC 3.6.3.4), encoded by MEX5218123_1 or (MEX5219817_1 and MEX5220125_1).
- Hydrogen cyanide [periplasm] + H+ [periplasm] -> Hydrogen cyanide [cytosol] + H+ [cytosol]. Cyanate transport via proton symport  periplasm, no gene assigned.
- Cyanate [periplasm] + H+ [periplasm] -> Cyanate [cytosol] + H+ [cytosol]. Cyanate transport via proton symport (periplasm), no gene assigned.
- D-Alanine [periplasm] + ATP [cytosol] + H2O [cytosol] -> ADP [cytosol] + D-Alanine [cytosol] + H+ [cytosol] + Phosphate [cytosol]. D-alanine transport via ABC peptide transporter, no gene assigned.
- ATP [cytosol] + Ethanesulfonate [periplasm] + H2O [cytosol] -> ADP [cytosol] + Ethanesulfonate [cytosol] + H+ [cytosol] + Phosphate [cytosol]. Ethanesulfonate transport via ABC system (periplasm), encoded by MEX5219113_1.
- Ethanol [periplasm] <-> Ethanol [cytosol]. Ethanol reversible transport via diffusion (periplasm), spontaneous (no gene).
- ATP [cytosol] + CoA [cytosol] + H+ [periplasm] + Isobutyrate [periplasm] -> AMP [cytosol] + H+ [cytosol] + Isobutyryl-CoA [cytosol] + Diphosphate [cytosol]. Fatty-acid--CoA ligase (isobutanoate transport via vectoral Co-A coupling), no gene assigned.
- 3-Methylbutanoic acid [periplasm] + ATP [cytosol] + CoA [cytosol] + H+ [periplasm] -> AMP [cytosol] + H+ [cytosol] + Isovaleryl-CoA [cytosol] + Diphosphate [cytosol]. Fatty-acid--CoA ligase (isovalerate transport via vectoral Co-A coupling), no gene assigned.
- ATP [cytosol] + CoA [cytosol] + H+ [periplasm] + Pentanoate [periplasm] -> AMP [cytosol] + H+ [cytosol] + Diphosphate [cytosol] + Pentanoyl-CoA [cytosol]. Fatty-acid--CoA ligase (pentanoate / valerate transport via vectoral Co-A coupling), no gene assigned.
- FAD [cytosol] -> FAD [periplasm]. FAD transporter, periplasm, encoded by MEX5218698_1.
- Formaldehyde [periplasm] <-> Formaldehyde [cytosol]. Formaldehyde transport via diffusion (periplasm), spontaneous (no gene).
- ATP [cytosol] + Ferribactin Pputida KT2440 specific [cytosol] + H2O [cytosol] -> ADP [cytosol] + Ferribactin Pputida KT2440 specific [periplasm] + H+ [cytosol] + Phosphate [cytosol]. Ferribactin  ABC system  cytoplasm to periplasm, encoded by MEX5219790_1.
- Iron (Fe3+) [periplasm] + GTP [cytosol] + H2O [cytosol] -> Iron (Fe3+) [cytosol] + GDP [cytosol] + H+ [cytosol] + Phosphate [cytosol]. Iron (III) transport via ABC system (GTP) (periplasm), encoded by MEX5217616_1.
- Enterochelin [cytosol] + H+ [periplasm] -> Enterochelin [periplasm] + H+ [cytosol]. Enterochelin transport (secretion), encoded by MEX5216683_1 or MEX5217310_1.
- Ferulate [periplasm] <-> Ferulate [cytosol]. Ferulate transport via diffusion   periplasm, no gene assigned.
- FMN C17H19N4O9P [cytosol] -> FMN C17H19N4O9P [periplasm]. FMN transporter, periplasm, encoded by MEX5218698_1.
- Formate [cytosol] -> Formate [periplasm]. Formate transport via diffusion (cytoplasm to periplasm), no gene assigned.
- ATP [cytosol] + Sn-Glycero-3-phosphocholine [periplasm] + H2O [cytosol] -> ADP [cytosol] + Sn-Glycero-3-phosphocholine [cytosol] + H+ [cytosol] + Phosphate [cytosol]. Sn-glycerol-3-phosphocholine transport via ABC system (periplasm), encoded by MEX5219358_1.
- ATP [cytosol] + Sn-Glycero-3-phosphoethanolamine [periplasm] + H2O [cytosol] -> ADP [cytosol] + Sn-Glycero-3-phosphoethanolamine [cytosol] + H+ [cytosol] + Phosphate [cytosol]. Sn-glycerol-3-phosphoethanolamine transport via ABC system (periplasm), encoded by MEX5219358_1.
- ATP [cytosol] + Glycerophosphoglycerol [periplasm] + H2O [cytosol] -> ADP [cytosol] + Glycerophosphoglycerol [cytosol] + H+ [cytosol] + Phosphate [cytosol]. Sn-glycerol-3-phosphoglycerol transport via ABC system (periplasm), encoded by MEX5219358_1.
- ATP [cytosol] + Sn-Glycero-3-phospho-1-inositol [periplasm] + H2O [cytosol] -> ADP [cytosol] + Sn-Glycero-3-phospho-1-inositol [cytosol] + H+ [cytosol] + Phosphate [cytosol]. Sn-glycerol-3-phosphoethanolamine transport via ABC system (periplasm), encoded by MEX5219358_1.
- D-Galacturonate [periplasm] + H+ [periplasm] -> D-Galacturonate [cytosol] + H+ [cytosol]. D-galacturonate transport via proton symport, reversible (periplasm), no gene assigned.
- ATP [cytosol] + D-Galactose [periplasm] + H2O [cytosol] -> ADP [cytosol] + D-Galactose [cytosol] + H+ [cytosol] + Phosphate [cytosol]. D-galactose transport via ABC system (periplasm) (EC 3.6.3.17), encoded by MEX5219113_1.
- ATP [cytosol] + D-Glucose [periplasm] + H2O [cytosol] -> ADP [cytosol] + D-Glucose [cytosol] + H+ [cytosol] + Phosphate [cytosol]. D-glucose transport via ABC system (periplasm) (EC 3.6.3.17), encoded by MEX5219358_1.
- ATP [cytosol] + L-Glutamine [periplasm] + H2O [cytosol] -> ADP [cytosol] + L-Glutamine [cytosol] + H+ [cytosol] + Phosphate [cytosol]. L-glutamine transport via ABC system (periplasm) (EC 3.6.3.21), encoded by MEX5219113_1 or MEX5219381_1.
- ATP [cytosol] + L-Glutamate [periplasm] + H2O [cytosol] -> ADP [cytosol] + L-Glutamate [cytosol] + H+ [cytosol] + Phosphate [cytosol]. L-glutamate transport via ABC system (periplasm) (EC 3.6.3.21), encoded by MEX5219113_1 or MEX5219381_1.
- ATP [cytosol] + Glycerol 2-phosphate [periplasm] + H2O [cytosol] -> ADP [cytosol] + Glycerol 2-phosphate [cytosol] + H+ [cytosol] + Phosphate [cytosol]. Sn-Glycerol 2-phosphate transport via ABC system (periplasm), encoded by MEX5219358_1.
- ATP [cytosol] + Glycerol 3-phosphate [periplasm] + H2O [cytosol] -> ADP [cytosol] + Glycerol 3-phosphate [cytosol] + H+ [cytosol] + Phosphate [cytosol]. Sn-Glycerol 3-phosphate transport via ABC system (periplasm) (EC 3.6.3.20), encoded by MEX5219358_1.
- H2O [periplasm] <-> H2O [cytosol]. H2O transport via diffusion (periplasm), spontaneous (no gene).
- Hydrogen [periplasm] <-> Hydrogen [cytosol]. Hydrogen transport diffusion (periplasm), encoded by MEX5217172_1 (can also be spontaneous).
- 3 Hydroxy 4 acetylthiobutanoic acid [periplasm] <-> 3 Hydroxy 4 acetylthiobutanoic acid [cytosol]. S 3 Hydroxyacetylthio acid transport diffusion C40   periplasm, no gene assigned.
- ATP [cytosol] + H2O [cytosol] + L-Histidine [periplasm] -> ADP [cytosol] + H+ [cytosol] + L-Histidine [cytosol] + Phosphate [cytosol]. L-histidine transport via ABC system (periplasm) (EC 3.6.3.21), encoded by MEX5217225_1.
- Hypoxanthine [periplasm] <-> Hypoxanthine [cytosol]. Hypoxanthine transport (periplasm), no gene assigned.
- H+ [periplasm] + L-Isoleucine [cytosol] -> H+ [cytosol] + L-Isoleucine [periplasm]. L-isoleucine transport out via proton antiport (periplasm), no gene assigned.
- H+ [periplasm] + Indole [periplasm] -> H+ [cytosol] + Indole [cytosol]. Indole transport via proton symport, irreversible (periplasm), encoded by MEX5217708_1 or MEX5219289_1 or (MEX5217708_1 and MEX5219290_1) or (MEX5219289_1 and MEX5219290_1).
- ATP [cytosol] + H2O [cytosol] + Isethionic acid [periplasm] -> ADP [cytosol] + H+ [cytosol] + Isethionic acid [cytosol] + Phosphate [cytosol]. Isethionate transport via ABC system (periplasm), encoded by MEX5219113_1.
- L-Cysteate [periplasm] + ATP [cytosol] + H2O [cytosol] -> L-Cysteate [cytosol] + ADP [cytosol] + H+ [cytosol] + Phosphate [cytosol]. L-cysteate transport via ABC system (periplasm), no gene assigned.
- ATP [cytosol] + H2O [cytosol] + L-Leucine [periplasm] -> ADP [cytosol] + H+ [cytosol] + L-Leucine [cytosol] + Phosphate [cytosol]. L-leucine transport via ABC system (periplasm), encoded by MEX5217225_1 or MEX5217247_1.
- ATP [cytosol] + H2O [cytosol] + Maltohexaose [periplasm] -> ADP [cytosol] + H+ [cytosol] + Maltohexaose [cytosol] + Phosphate [cytosol]. Maltohexaose transport via ABC system (periplasm), encoded by MEX5219358_1.
- ATP [cytosol] + H2O [cytosol] + Maltose [periplasm] -> ADP [cytosol] + H+ [cytosol] + Maltose [cytosol] + Phosphate [cytosol]. Maltose transport via ABC system (periplasm) (EC 3.6.3.19), encoded by MEX5219358_1.
- Methanol [periplasm] <-> Methanol [cytosol]. Methanol reversible transport via diffusion (periplasm), spontaneous (no gene).
- ATP [cytosol] + H2O [cytosol] + D-Methionine [periplasm] -> ADP [cytosol] + H+ [cytosol] + D-Methionine [cytosol] + Phosphate [cytosol]. D-methionine transport via ABC system (periplasm), encoded by MEX5216664_1 or MEX5218257_1.
- ATP [cytosol] + H2O [cytosol] + L-Methionine [periplasm] -> ADP [cytosol] + H+ [cytosol] + L-Methionine [cytosol] + Phosphate [cytosol]. L-methionine transport via ABC system (periplasm), encoded by MEX5216664_1 or MEX5218257_1.
- H+ [periplasm] + Magnesium [periplasm] -> H+ [cytosol] + Magnesium [cytosol]. Magnesium transport in via proton symport (periplasm), encoded by MEX5220091_1.
- ATP [cytosol] + H2O [cytosol] + Methanesulfonate [periplasm] -> ADP [cytosol] + H+ [cytosol] + Methanesulfonate [cytosol] + Phosphate [cytosol]. Methanesulfonate transport via ABC system (periplasm), encoded by MEX5219113_1.
- M-Xylene [periplasm] <-> M-Xylene [cytosol]. Passive diffusion, no gene assigned.
- H+ [periplasm] + Ammonium [cytosol] -> H+ [cytosol] + Ammonium [periplasm]. Ammonia transport out via proton antiport, encoded by MEX5219283_1.
- H+ [periplasm] + Nitrate [periplasm] -> H+ [cytosol] + Nitrate [cytosol]. Nitrate transport in via proton symport (periplasm), encoded by MEX5219424_1.
- ATP [cytosol] + H2O [cytosol] + Ornithine [periplasm] -> ADP [cytosol] + H+ [cytosol] + Ornithine [cytosol] + Phosphate [cytosol]. Ornithine transport via ABC system (periplasm) (EC 3.6.3.21), encoded by MEX5219113_1 or MEX5219381_1.
- H+ [periplasm] + Oxalate [cytosol] -> H+ [cytosol] + Oxalate [periplasm]. OxalateH antiporter  periplasm, no gene assigned.

Subsystem: Transport, Inner Membrane